Organism: Mucilaginibacter pedocola. Proteins placed by automatic annotation (unreviewed entries).

Other members. Genes: BC343_11080 (A0A1S9PB26), BC343_26980 (A0A1S9PGW3)

Pathway: staphyloxanthin biosynthesis (carotenoid biosynthesis) in Mucilaginibacter pedocola.
